# RNA biosynthesis > RNA polymerase II-dependent transcription > transcription co-activation > TAF module shared with SAGA/TFIId complexes

Organism: Brachypodium distachyon
Source: MapMan bin assignment (PLAZA 5.0)

RNA biosynthesis > RNA polymerase II-dependent transcription > transcription co-activation > TAF module shared with SAGA/TFIId complexes > component TAF5 (1):
LOC100837458

RNA biosynthesis > RNA polymerase II-dependent transcription > transcription co-activation > TAF module shared with SAGA/TFIId complexes > component TAF6 (1):
- LOC100830054 (transcription initiation factor TFIID subunit 6)

RNA biosynthesis > RNA polymerase II-dependent transcription > transcription co-activation > TAF module shared with SAGA/TFIId complexes > component TAF9 (2):
- LOC100834532 (transcription initiation factor TFIID subunit 9)
- LOC100828639 (transcription initiation factor TFIID subunit 9)

RNA biosynthesis > RNA polymerase II-dependent transcription > transcription co-activation > TAF module shared with SAGA/TFIId complexes > component TAF10 (2):
- Bradi4g30892
- LOC100846337 (transcription initiation factor TFIID subunit 10)

RNA biosynthesis > RNA polymerase II-dependent transcription > transcription co-activation > TAF module shared with SAGA/TFIId complexes > component TAF12 (4):
LOC100821508, LOC100821588, LOC100821745, LOC100838369

Identifier: 15.3.4.1
Parent bin: RNA biosynthesis > RNA polymerase II-dependent transcription > transcription co-activation
Child terms with annotated genes: RNA biosynthesis > RNA polymerase II-dependent transcription > transcription co-activation > TAF module shared with SAGA/TFIId complexes > component TAF5 (1); RNA biosynthesis > RNA polymerase II-dependent transcription > transcription co-activation > TAF module shared with SAGA/TFIId complexes > component TAF6 (1); RNA biosynthesis > RNA polymerase II-dependent transcription > transcription co-activation > TAF module shared with SAGA/TFIId complexes > component TAF9 (2); RNA biosynthesis > RNA polymerase II-dependent transcription > transcription co-activation > TAF module shared with SAGA/TFIId complexes > component TAF10 (2); RNA biosynthesis > RNA polymerase II-dependent transcription > transcription co-activation > TAF module shared with SAGA/TFIId complexes > component TAF12 (4)
